D-tagatose 6-phosphate degradation in Sinanaerobacter chloroacetimidivorans

Class: Carbohydrate metabolism. Proteins placed by automatic annotation (unreviewed entries).

Sub-pathway: D-glyceraldehyde 3-phosphate and glycerone phosphate from D-tagatose 6-phosphate
Step 1 of 2: tagatose-6-phosphate kinase (EC 2.7.1.144). Genes: pfkB (KCX82_01225, A0A8J8AZS4)
  D-tagatofuranose 6-phosphate + ATP = D-tagatofuranose 1,6-bisphosphate + ADP + H(+) [RHEA:12420]
